# Carbohydrate metabolism > starch metabolism > granule initiation > initiation factor (MFP1)

Organism: Asparagus officinalis
Source: MapMan bin assignment (PLAZA 5.0)

Genes assigned to this bin (1):
- evm.TU.AsparagusV1_01.2028.V1.1

Identifier: 3.2.1.4
Parent bin: Carbohydrate metabolism > starch metabolism > granule initiation
